Chlorella Ohadii GEM (fayazsoleymani/c_ohadii_GEM): pyrimidine deoxyribonucleotides biosynthesis from CTP
Organism: Chlorella ohadii
5 reactions and 12 genes.

reaction | equation | compartment | EC | gene rule | PMID
dTDP kinase | dTDP + ATP => dTTP + ADP | cytoplasm | 2.7.4.6 | (KAI7844367.1 and KAI7845218.1 and KAI7845554.1) or KAI7839914.1 or KAI7840054.1 | -
CDP reductase | CDP + Red-Thioredoxin => dCDP + Ox-Thioredoxin + H2O | cytoplasm | 1.17.4.1 | KAI7846232.1 or KAI7836306.1 or KAI7846233.1 or KAI7841796.1 | -
dCDP kinase | dCDP + ATP => ADP + dCTP | cytoplasm | 2.7.4.6 | (KAI7844367.1 and KAI7845218.1 and KAI7845554.1) or KAI7839914.1 or KAI7840054.1 | -
dCMP deaminase;deoxycytidylate deaminase | H2O + H+ + dCMP => ammonium + dUMP | cytoplasm | 3.5.4.12 | KAI7837932.1 | -
thymidylate synthase;5,10-methylenetetrahydrofolate:dUMP C-methyltransferase;dTMP synthase | dUMP + METHYLENE-THF-GLU-N => DIHYDROFOLATE-GLU-N + dTMP | cytoplasm | 2.1.1.45 | KAI7835631.1 or KAI7835628.1 | -

Genes: KAI7844367.1, KAI7845218.1, KAI7845554.1, KAI7839914.1, KAI7840054.1, KAI7835631.1, KAI7835628.1, KAI7846232.1, KAI7836306.1, KAI7846233.1, KAI7841796.1, KAI7837932.1